One subsystem of EMBL GEMs Vibrio pacinii DSM 19139, a genome-scale metabolic model of Vibrio pacinii DSM 19139: 8 reactions and 6 genes.
The model file names no subsystems; reactions are grouped by the subsystem or pathway that their identifiers have in BiGG, VMH, KEGG or MetaCyc, so a group may be only a fragment of its pathway.

- H+ + NADPH + O2 + Palmitoyl-CoA (n-C16:0CoA) → 2 H2O + Hexadecenoyl-CoA (n-C16:1CoA) + NADP+ in the cytosol. Palmitoyl CoA desaturase  n C160CoA   n C161CoA (EC 1.14.19.1), encoded by WP_038176498.1.
- H+ + NADPH + O2 + Stearoyl-CoA (n-C18:0CoA) → 2 H2O + NADP+ + Octadecenoyl-CoA (n-C18:1CoA) in the cytosol. Stearoyl CoA desaturase  n C180CoA   n C181CoA (EC 1.14.19.1), encoded by WP_038176498.1.
- ATP + 7 CoA + 6 FAD + 6 H2O + 6 NAD+ + Tetradecanoate (n-C14:0) → 7 Acetyl-CoA + AMP + 6 FADH2 + 6 H+ + 6 NADH + Diphosphate in the cytosol. Fatty acid oxidation (tetradecanoate), encoded by WP_038172894.1 and WP_038173994.1 and WP_038175763.1 and WP_038175764.1.
- H+ + Malonyl-CoA → Acetyl-CoA + CO2 in the cytosol. Malonyl-CoA Decarboxylase cytoplasmic (EC 4.1.1.9), encoded by WP_038173492.1.
- H2O + Phosphatidylethanolamine (dihexadecanoyl, n-C16:0) → 2-Acyl-sn-glycero-3-phosphoethanolamine (n-C16:0) + H+ + Hexadecanoate (n-C16:0) in the cytosol. PLIPA1E160 (EC 3.1.1.32), no gene assigned.
- ATP + 8 CoA + 7 FAD + 7 H2O + Hexadecanoate (n-C16:0) + 7 NAD+ → 8 Acetyl-CoA + AMP + 7 FADH2 + 7 H+ + 7 NADH + Diphosphate in the cytosol. Fatty acid oxidation (n-C16:0), encoded by WP_038172894.1 and WP_038173994.1 and WP_038175763.1 and WP_038175764.1.
- H2O + Phosphatidylethanolamine (dioctadecanoyl, n-C18:0) → 2-Acyl-sn-glycero-3-phosphoethanolamine (n-C18:0) + H+ + Octadecanoate (n-C18:0) in the cytosol. PLIPA1E180 (EC 3.1.1.32), no gene assigned.
- ATP + 9 CoA + 8 FAD + 8 H2O + 8 NAD+ + Octadecanoate (n-C18:0) → 9 Acetyl-CoA + AMP + 8 FADH2 + 8 H+ + 8 NADH + Diphosphate in the cytosol. Fatty acid oxidation (octadecanoate), encoded by WP_038172894.1 and WP_038173994.1 and WP_038175763.1 and WP_038175764.1.

Genes: WP_038176498.1, WP_038172894.1, WP_038173994.1, WP_038175763.1, WP_038175764.1, WP_038173492.1

Subsystem: Fatty Acid Metabolism